Mannose type O-glycan biosynthesis - Acaryochloris sp. 'Moss Beach'
KEGG pathway acam00515
Organism: Acaryochloris sp. 'Moss Beach' (Prokaryotes > Bacteria > Cyanobacteriota > Acaryochloris)
Genes are placed on KEGG's reference pathway by orthology. The organism may not use every step.
Class: Metabolism > Glycan biosynthesis and metabolism

Biosynthesis of mammalian O-mannosyl glycans is initiated by the transfer of mannose from mannose-P-Dol to serine or threonine residue, followed by extensions with N-acetylglucosamine (GlcNAc) and galactose (Gal) to generate core M1, M2 and M3 glycans. Core M1 and M2 glycans can then be further attached by fucose residues, sialic acid terminals and sulfatded glucuroinc acid terminals. Core M3 glycan is involved in the synthesis of alpha-dystroglycan, a heavily glycosylated protein found in muscle and brain tissues. Core M3 glycan contains a tandem repeat of ribitol 5-phosphate (Rbo5P) and -alpha3-GlcA-beta3-Xyl- repeating structures. Defects of genes encoding core glycans and modified core M3 glycans are associated with various congenital diseases, such as muscular dystrophies caused by reduced O-mannosylation of alpha-dystroglycan in skeletal muscles.

## Reactions
- Dolichyl phosphate D-mannose + [Protein]-L-serine => (Man)1 (Ser/Thr)1. Dolichyl phosphate D-mannose + [Protein]-L-serine <=> Dolichyl phosphate + G13027 (R07620, EC 2.4.1.109). Catalysed by dolichyl-phosphate-mannose-protein mannosyltransferase: HRE53_18220.
